# Chlamydia trachomatis ST44

Carbohydrate-active enzymes of this genome, by CAZy family (locus or protein name [GenBank protein]).
Taxonomy ID: 813
Lineage: cellular organisms; Bacteria; Pseudomonadati; PVC group; Chlamydiota; Chlamydiia; Chlamydiales; Chlamydiaceae; Chlamydia/Chlamydophila group; Chlamydia
Glycoside Hydrolases (GH) in 4 proteins; GlycosylTransferases (GT) in 7 proteins; Carbohydrate Esterases (CE) in 1 proteins; Carbohydrate-Binding Modules (CBM) in 4 proteins

GH77 (1): ODL24_00860 [UYF98035.1]
GH171 (1): ODL24_02805 [UYF97547.1]
GT5 (1): ODL24_01745 (GlgA) [UYF98192.1]
GT19 (1): ODL24_03865 (LpxB) [UYF97743.1]
GT28 (1): ODL24_01935 (MurG) [UYF98228.1]
GT30 (1): ODL24_00230 (WaaA) [UYF97939.1]
GT35 (1): ODL24_00015 [UYF97900.1]
GT119 (2): ODL24_01940 (FtsW) [UYF98229.1]; ODL24_02150 [UYF98263.1]
CE11 (1): ODL24_03180 (LpxC) [UYF97615.1]
CBM48+GH13 (2): ODL24_01090 [UYF98077.1]; ODL24_01360 (GlgB) [UYF98123.1]
CBM50 (1): ODL24_02830 [UYF97551.1]
CBM50+CBM50 (1): ODL24_01945 [UYF98230.1]